L-threonine biosynthesis

Organism: Cannabis sativa Purple Kush
Source: Csativa_pkCyc enzyme list, placed on PMN pathways by enzyme name (computationally predicted pathway/genome database)

Reactions in order:
1. L-homoserine + ATP => H+ + O-phospho-L-homoserine + ADP (EC 2.7.1.39; HOMOSERKIN-RXN)
   enzyme: homoserine kinase, encoded by PK16576.1
2. O-phospho-L-homoserine + H2O => phosphate + L-threonine (EC 4.2.3.1; THRESYN-RXN)
   enzyme: threonine synthase, encoded by PK15110.1

Genes (2): PK16576.1, PK15110.1

Identifier: HOMOSER-THRESYN-PWY
Pathway class: L-threonine Biosynthesis
Part of: superpathway of L-threonine biosynthesis; superpathway of L-isoleucine biosynthesis I; superpathway of L-lysine, L-threonine and L-methionine biosynthesis II
Linked pathways: L-threonine -> L-isoleucine biosynthesis I (from threonine); L-homoserine -> L-homoserine biosynthesis
Evidence in the reference record: experimental

Summary (from the reference record of this pathway):
General Background: The amino-acid L-aspartate is central to the synthesis of several other amino-acids (see superpathway of lysine, threonine and methionine biosynthesis II), amongst those is L-threonine. Although the pathway presented here starts from L-homoserine, the branch point in aspartate metabolism leading to threonine is O-phospho-L-homoserine. The conversion of L-homoserine into L-threonine involves two enzymes: homoserine kinase and threonine synthase. Both of these steps are catalyzed in the chloroplast.
